One subsystem of 2754695.3 (emmamglass/ProbioticsAndWomensHealth), a genome-scale metabolic model of Microvirga mediterraneensis: 19 reactions and 46 genes.
The model file names no subsystems; reactions are grouped by the subsystem or pathway that their identifiers have in BiGG, VMH, KEGG or MetaCyc, so a group may be only a fragment of its pathway.
Identifiers like zpa:C3497_04785 are KEGG genes, often of other species, which seem to stand in for this genome's matching genes.

reaction | equation | compartment | EC | gene rule | PMID
Hydroxypyruvate Aldose-Ketose-Isomerase | Hydroxypyruvate <=> Tartronate semialdehyde | cytosol | 5.3.1.22 | zpa:C3497_04785 | -
(R)-Glycerate:NADP+ oxidoreductase | Glycerate + NADP <=> NADPH + H+ + Tartronate semialdehyde | cytosol | 1.1.1.60 | star:G3545_10920 or mno:Mnod_8654 | -
2-Hydroxy-3-Oxopropionate Reductase | NAD + Glycerate <=> NADH + H+ + Tartronate semialdehyde | cytosol | 1.1.1.60 | star:G3545_10920 or mno:Mnod_8654 | -
2-Keto-4-Hydroxyglutaric Aldolase | 4-Hydroxy-2-oxoglutarate <=> Pyruvate + Glyoxalate | cytosol | 4.1.3.16, 4.1.3.42 | moc:BB934_18820 | -
Glycolate dehydrogenase (NAD) | NAD + Glycolate <=> NADH + Glyoxalate + H+ | cytosol | 1.1.1.26, 1.1.1.29, 1.1.99.14 | moc:BB934_12450 | -
Glyoxylate Reductase (Nadp+) | NADP + Glycolate <=> NADPH + Glyoxalate + H+ | cytosol | 1.1.1.26, 1.1.1.79 | moc:BB934_17405 | -
ICL | D-threo-Isocitric acid <=> Succinate + Glyoxalate | cytosol | 4.1.3.1 | mico:GDR74_02215 | -
(2S)-ethylmalonyl-CoA epimerase | Ethylmalonyl-CoA <=> (2R)-ethylmalonyl-CoA | cytosol | 5.1.99.1 | aft:BBF96_05035 or moc:BB934_27105 | -
(R)-3-Hydroxybutanoyl-CoA:NADP+ oxidoreductase | (R)-3-Hydroxybutanoyl-CoA + NADP <=> NADPH + H+ + Acetoacetyl-CoA | cytosol | 1.1.1.36 | parb:CJU94_27600 or moc:BB934_14875 | -
Formyltetrahydrofolate Hydrolase | 10-Formyltetrahydrofolate + H2O <=> Formate + H+ + Tetrahydrofolate | cytosol | 3.5.1.10 | moc:BB934_08380 | -
Nad+ Oxidoreductase | NAD + Formate => NADH + CO2 | cytosol | 1.17.1.9, 1.2.1.2 | har:HEAR3435 or bxe:Bxe_C0084 or hadh:FRZ61_14840 or apra:G3A50_07000 or smx:SM11_pC1758 | -
Aminomethyltransferase | Glycine + Tetrahydrofolate + NAD <=> 5-10-Methylenetetrahydrofolate + NADH + CO2 + NH3 | cytosol | 1.4.4.2, 1.8.1.4, 2.1.2.10 | moc:BB934_14075 or mhey:H2LOC_002020 or moc:BB934_16045 or drm:Dred_2832 or moc:BB934_05980 or moc:BB934_05975 or moc:BB934_05965 or moc:BB934_27355 or dsl:Dacsa_3563 or bsed:DN745_17140 or moc:BB934_05960 | -
Oxalate:CoA ligase (AMP-forming) | Oxalate + ATP + CoA => Oxalyl-CoA + PPi + AMP + H+ | cytosol | 6.2.1.8 | psed:DM292_17795 | -
Oxalate Decarboxylase | H+ + Oxalate => CO2 + Formate | cytosol | 4.1.1.2 | lpav:PLANPX_2537 or rpt:Rpal_1526 | -
Phosphoglycolate Phosphatase, Glyoxysomal | 2-Phosphoglycolate + H2O => Phosphate + Glycolate | cytosol | 3.1.3.18 | miv:C4E04_14765 or psab:PSAB_17015 or bme:BMEII0327 or moc:BB934_13095 or moc:BB934_21095 or moc:BB934_04190 | -
(S)-2-Hydroxy-Acid Oxidase | Glycolate + O2 => H2O2 + Glyoxalate | cytosol | 1.1.3.15 | tam:Theam_1405 or dms:E8L03_10965 or moc:BB934_06925 or moc:BB934_06910 or moc:BB934_06920 | -
CAT | 2 H2O2 => 2 H2O + O2 | cytosol | 1.11.1.21, 1.11.1.6 | sge:DWG14_01693 or moc:BB934_11045 or moc:BB934_15225 | -
tartrate dehydrogenase | Tartrate + NAD <=> Oxaloglycolate + NADH + H+ | cytosol | 1.1.1.93 | moc:BB934_42595 | -
meso-Tartaric acid:NAD+ oxidoreductase | meso-Tartrate + NAD <=> NADH + H+ + Oxaloglycolate | cytosol | 1.1.1.93 | moc:BB934_42595 | -

Subsystem: Glyoxylate and dicarboxylate metabolism